Organism: Jaminaea rosea. Proteins placed by automatic annotation (unreviewed entries).

Sub-pathway: (R)-pantoate from 3-methyl-2-oxobutanoate
Step 1 of 2: 3-methyl-2-oxobutanoate hydroxymethyltransferase (EC 2.1.2.11). Genes: BDZ90DRAFT_230946 (A0A316UVA8)
  (6R)-5,10-methylene-5,6,7,8-tetrahydrofolate + 3-methyl-2-oxobutanoate + H2O = 2-dehydropantoate + (6S)-5,6,7,8-tetrahydrofolate [RHEA:11824]

Sub-pathway: (R)-pantothenate from (R)-pantoate and beta-alanine
Step 1 of 1: pantoate--beta-alanine ligase (AMP-forming) (EC 6.3.2.1). Genes: BDZ90DRAFT_222230 (A0A316ULM8)
  (R)-pantoate + beta-alanine + ATP = (R)-pantothenate + AMP + diphosphate + H(+) [RHEA:10912]

Pathway: (R)-pantothenate biosynthesis (cofactor biosynthesis) in Jaminaea rosea.
